Organism: Schrenkiella parvula
Source: MapMan bin assignment (PLAZA 5.0)

Genes assigned to this bin (2):
- Sp5g02180
- Sp4g27840

MapMan bin: Multi-process regulation > Programmed Cell Death (PCD) system > BON-interacting PCD co-suppressor (BAP)
Identifier: 27.2.6
Parent bin: Multi-process regulation > Programmed Cell Death (PCD) system
